A KEGG organism pathway
Organism: Pseudopodoces humilis (Tibetan ground-tit) (Eukaryotes > Animals > Birds > Passeriformes)
The steps and any description are KEGG's general ones. This genome's genes are matched to them by orthology.

[Reaction sequence 1]
(1) Dolichyl phosphate D-mannose + [Protein]-L-serine => (Man)1 (Ser/Thr)1. Dolichyl phosphate D-mannose + [Protein]-L-serine <=> Dolichyl phosphate + G13027 (R07620, EC 2.4.1.109). Catalysed by dolichyl-phosphate-mannose-protein mannosyltransferase: POMT2 (102099802), POMT1 (102101108).
(2) (Man)1 (Ser/Thr)1 => (GlcNAc)1 (Man)1 (Ser/Thr)1. UDP-N-acetyl-D-glucosamine + G13027 <=> UDP + G13087 (R11407, EC 2.4.1.312). Catalysed by protein O-mannose beta-1,4-N-acetylglucosaminyltransferase: POMGNT2 (102114408).
(3) (GlcNAc)1 (Man)1 (Ser/Thr)1 => O-mannose core M3. G13087 + UDP-N-acetyl-D-galactosamine <=> O-mannose core M3 + UDP (R12292, EC 2.4.1.313). Catalysed by beta-1,3-N-acetylgalactosaminyltransferase 2: B3GALNT2 (102113102).
(4) O-mannose core M3 => Phospho-core M3. O-mannose core M3 + ATP <=> Phospho-core M3 + ADP (R12293, EC 2.7.1.183). Catalysed by glycoprotein-mannosyl O6-kinase: POMK (102112849).
(5) New starting compound: CTP + D-Ribitol 5-phosphate => CDP-ribitol. CTP + D-Ribitol 5-phosphate <=> Diphosphate + CDP-ribitol (R02921, EC 2.7.7.40). Catalysed by D-ribitol-5-phosphate cytidylyltransferase: CRPPA (102106665).
(6) CDP-ribitol + Phospho-core M3 => (GalNAc)1 (GlcNAc)1 (Man)1 (Rib-ol)1 (P)2 (Ser/Thr)1. Phospho-core M3 + CDP-ribitol <=> G13093 + CMP (R12294, EC 2.7.8.-). Catalysed by fukutin: FKTN (102104368).
(7) (GalNAc)1 (GlcNAc)1 (Man)1 (Rib-ol)1 (P)2 (Ser/Thr)1 => (GalNAc)1 (GlcNAc)1 (Man)1 (Rib-ol)2 (P)3 (Ser/Thr)1. G13093 + CDP-ribitol <=> G13094 + CMP (R12295, EC 2.7.8.-). Catalysed by fukutin-related protein: FKRP (102112214).
(8) (GalNAc)1 (GlcNAc)1 (Man)1 (Rib-ol)2 (P)3 (Ser/Thr)1 => (GalNAc)1 (GlcNAc)1 (Man)1 (Rib-ol)2 (Xyl)1 (P)3 (Ser/Thr)1. UDP-D-xylose + G13094 <=> UDP + G13095 (R12244, EC 2.4.2.61). Catalysed by alpha-dystroglycan beta1,4-xylosyltransferase: RXYLT1 (102110954).
(9) (GalNAc)1 (GlcNAc)1 (Man)1 (Rib-ol)2 (Xyl)1 (P)3 (Ser/Thr)1 => (GalNAc)1 (GlcA)1 (GlcNAc)1 (Man)1 (Rib-ol)2 (Xyl)1 (P)3 (Ser/Thr)1. G13095 + UDP-D-glucuronate <=> G13096 + UDP (R12296, EC 2.4.1.-). Catalysed by beta-1,4-glucuronyltransferase 1: B4GAT1 (102111308).
(10) (GalNAc)1 (GlcA)1 (GlcNAc)1 (Man)1 (Rib-ol)2 (Xyl)1 (P)3 (Ser/Thr)1 => (GalNAc)1 (GlcA)1 (GlcNAc)1 (Man)1 (Rib-ol)2 (Xyl)2 (P)3 (Ser/Thr)1. G13096 + UDP-D-xylose <=> G13097 + UDP (R12297, EC 2.4.2.-). Catalysed by glycosyltransferase-like protein LARGE: LARGE1 (102100984), LARGE2 (102101397).
(11) (GalNAc)1 (GlcA)1 (GlcNAc)1 (Man)1 (Rib-ol)2 (Xyl)2 (P)3 (Ser/Thr)1 => (GalNAc)1 (GlcA)2 (GlcNAc)1 (Man)1 (Rib-ol)2 (Xyl)2 (P)3 (Ser/Thr)1. G13097 + UDP-D-glucuronate <=> G13098 + UDP (R12298, EC 2.4.1.-). Catalysed by glycosyltransferase-like protein LARGE: LARGE1, LARGE2.

[Further reactions]
(Man)1 (Ser/Thr)1 => (GlcNAc)1 (Man)1 (Ser/Thr)1. UDP-N-acetyl-D-glucosamine + G13027 <=> UDP + G13026 (R07619, EC 2.4.1.-). Catalysed by beta-1,2-N-acetylglucosaminyltransferase: POMGNT1 (102112863).
(GlcNAc)1 (Man)1 (Ser/Thr)1 => (GlcNAc)2 (Man)1 (Ser/Thr)1. UDP-N-acetyl-D-glucosamine + G13026 <=> UDP + G13028 (R07621, EC 2.4.1.-). Catalysed by mannosyl alpha-1,6-glycoprotein beta-1,6-N-acetyl-glucosaminyltransferase, isozyme B: MGAT5B (102109000).

[Other genes on the map]
CHST10 (102104075): carbohydrate sulfotransferase 10 [K09674; EC 2.8.2.-]
ST3GAL3 (102104267): CMP-N-acetylneuraminate-beta-1,4-galactoside alpha-2,3-sialyltransferase isoform X2 [K00781; EC 2.4.3.6]
B4GALT3 (102104795): beta-1,4-galactosyltransferase 3 [K07968; EC 2.4.1.90, 2.4.1.38, 2.4.1.-]
B4GALT2 (102106294): beta-1,4-galactosyltransferase 2 [K07967; EC 2.4.1.22, 2.4.1.90, 2.4.1.38, 2.4.1.-]
B3GAT1 (102107435): galactosylgalactosylxylosylprotein 3-beta-glucuronosyltransferase 1 [K00735; EC 2.4.1.135]
FUT4 (102108064): alpha-(1,3)-fucosyltransferase 4 [K07632; EC 2.4.1.-]
FUT9 (102108313): alpha-(1,3)-fucosyltransferase 9 [K03663; EC 2.4.1.152]
102108330: beta-1,4-galactosyltransferase 3-like isoform X1 [K07968; EC 2.4.1.90, 2.4.1.38, 2.4.1.-]
102108514: galactosylgalactosylxylosylprotein 3-beta-glucuronosyltransferase 1-like [K00735; EC 2.4.1.135]
B4GALT1 (102109081): beta-1,4-galactosyltransferase 1 [K07966; EC 2.4.1.22, 2.4.1.90, 2.4.1.38, 2.4.1.-]
B3GAT2 (102109761): galactosylgalactosylxylosylprotein 3-beta-glucuronosyltransferase 2 [K10157; EC 2.4.1.135]

[Compounds on the reference map, across all species]
CTP; CDP-ribitol; D-Ribitol 5-phosphate; [Protein]-L-serine; Dolichyl phosphate D-mannose; (GlcNAc)1 (Man)1 (Ser/Thr)1; (Man)1 (Ser/Thr)1; (GlcNAc)2 (Man)1 (Ser/Thr)1; (Gal)1 (GlcA)1 (GlcNAc)1 (Man)1 (Ser/Thr)1; (Gal)2 (GlcA)1 (GlcNAc)2 (Man)1 (Ser/Thr)1; O-Mannose core M1; (Gal)1 (GlcNAc)1 (Man)1 (Neu5Ac)1 (Ser/Thr)1; O-Mannose core M2; (GlcNAc)1 (Man)1 (Ser/Thr)1; (Gal)1 (GlcA)1 (GlcNAc)1 (Man)1 (S)1 (Ser/Thr)1; (Gal)2 (GlcA)1 (GlcNAc)2 (Man)1 (S)1 (Ser/Thr)1; (Gal)2 (GlcNAc)2 (Man)1 (Neu5Ac)2 (Ser/Thr)1; O-mannose core M3; Phospho-core M3; (GalNAc)1 (GlcNAc)1 (Man)1 (Rib-ol)1 (P)2 (Ser/Thr)1; (GalNAc)1 (GlcNAc)1 (Man)1 (Rib-ol)2 (P)3 (Ser/Thr)1; (GalNAc)1 (GlcNAc)1 (Man)1 (Rib-ol)2 (Xyl)1 (P)3 (Ser/Thr)1; (GalNAc)1 (GlcA)1 (GlcNAc)1 (Man)1 (Rib-ol)2 (Xyl)1 (P)3 (Ser/Thr)1; (GalNAc)1 (GlcA)1 (GlcNAc)1 (Man)1 (Rib-ol)2 (Xyl)2 (P)3 (Ser/Thr)1; (GalNAc)1 (GlcA)2 (GlcNAc)1 (Man)1 (Rib-ol)2 (Xyl)2 (P)3 (Ser/Thr)1; (GalNAc)1 (GlcA)2 (GlcNAc)1 (Man)1 (Rib-ol)2 (Xyl)2 (*)1 (P)3 (Ser/Thr)1; (Gal)1 (GlcNAc)1 (LFuc)1 (Man)1 (Ser/Thr)1

The pathway described above: Mannose type O-glycan biosynthesis - Pseudopodoces humilis (Tibetan ground-tit)
KEGG pathway phi00515
Class: Metabolism > Glycan biosynthesis and metabolism

Biosynthesis of mammalian O-mannosyl glycans is initiated by the transfer of mannose from mannose-P-Dol to serine or threonine residue, followed by extensions with N-acetylglucosamine (GlcNAc) and galactose (Gal) to generate core M1, M2 and M3 glycans. Core M1 and M2 glycans can then be further attached by fucose residues, sialic acid terminals and sulfatded glucuroinc acid terminals. Core M3 glycan is involved in the synthesis of alpha-dystroglycan, a heavily glycosylated protein found in muscle and brain tissues. Core M3 glycan contains a tandem repeat of ribitol 5-phosphate (Rbo5P) and -alpha3-GlcA-beta3-Xyl- repeating structures. Defects of genes encoding core glycans and modified core M3 glycans are associated with various congenital diseases, such as muscular dystrophies caused by reduced O-mannosylation of alpha-dystroglycan in skeletal muscles.

[Modules complete in this genome]
O-glycan biosynthesis, mannose type (core M3) (M00872)

[Related pathways]
N-Glycan biosynthesis
